Atp5mf
Organism: Rattus norvegicus (translated from human by orthology)
Evidence: text mining, prediction, high-throughput screens or automatic expansion of pathway diagrams; not curated as such by hand
Identifier: D3ZAF6
Protein name: ATP synthase F(0) complex subunit f, mitochondrial

Text-mined or predicted regulation:
Transcription factors without a cited paper, each regulates transcription of Atp5mf: A0A8I5ZMQ8, Egr1, Esr1, Ets1, Hnf4a [PAZAR, DoRothEA confidence D]; A0A8I5ZRK7, A0A8I6AE94, A6IQQ6, A6JCE7, A6JIQ4, Cebpz, Six5, Zfx [ReMap, DoRothEA confidence D]; Spi1, Taf1, Yy1 [ENCODE-proximal]